# Homologous recombination - Arcobacter venerupis
KEGG pathway avp03440
Organism: Arcobacter venerupis (Prokaryotes > Bacteria > Campylobacterota > Arcobacter)
Genes are placed on KEGG's reference pathway by orthology. The organism may not use every step.
Class: Genetic Information Processing > Replication and repair

[Genes]
* recJ (AVENP_3006): single-stranded DNA-specific exonuclease [K07462; EC 3.1.-.-]
* ssb (AVENP_0377): single-stranded DNA binding protein [K03111]
* recR (AVENP_1516): recombination protein [K06187]
* recA (AVENP_2947): recombinase [K03553]
* ruvA (AVENP_1028): RuvABC resolvasome, subunit RuvA [K03550]
* ruvB (AVENP_3024): RuvABC resolvasome, subunit RuvB [K03551; EC 5.6.2.4]
* ruvC (AVENP_3158): RuvABC resolvasome, subunit RuvC [K01159; EC 3.1.21.10]
* AVENP_1829: helicase, RecD/TraA family (non-RecBCD) [K03581; EC 3.1.11.5]
* dnaE (AVENP_3012): DNA polymerase III, alpha subunit [K02337; EC 2.7.7.7]
* dnaN (AVENP_0002): DNA polymerase III, beta subunit [K02338; EC 2.7.7.7]
* dnaX (AVENP_0418): DNA polymerase III, gamma and tau subunits [K02343; EC 2.7.7.7]
* holA (AVENP_0375): DNA polymerase III, delta subunit [K02340; EC 2.7.7.7]
* holB (AVENP_1610): DNA polymerase III, delta prime subunit [K02341; EC 2.7.7.7]
* dnaQ1 (AVENP_0745): DNA polymerase III, epsilon subunit [K02342; EC 2.7.7.7]
* dnaQ2 (AVENP_0751): DNA polymerase III, epsilon subunit [K02342; EC 2.7.7.7]
* dnaQ3 (AVENP_2058): DNA polymerase III, epsilon subunit [K02342; EC 2.7.7.7]
* priA (AVENP_1324): primosomal protein N' [K04066; EC 5.6.2.4]
